One subsystem of Aeromonas_bestiarum_S24_bc24__testmultiplegenomes_RAST_fbamodel_SEED_model (TheMEMOLab/SalmonMicrobialGenomeAtlas_SMGA), a genome-scale metabolic model of Aeromonas bestiarum: 7 reactions and 7 genes.
The model file names no subsystems; reactions are grouped by the subsystem or pathway that their identifiers have in BiGG, VMH, KEGG or MetaCyc, so a group may be only a fragment of its pathway.

1. Hydrogen Coenzyme F420 oxidoreductase, EC 1.12.98.1
   Coenzyme F420 + H2 ⇌ Reduced coenzyme F420  (cytosol_0)
   Genes: Aeromonas_bestiarum_S24_bc24__testmultiplegenomes.RAST.CDS.3674

2. ATP:D-fructose-6-phosphate 1-phosphotransferase, EC 2.7.1.11
   ATP + D-fructose-6-phosphate → ADP + H+ + D-fructose-1,6-bisphosphate  (cytosol_0)
   Genes: Aeromonas_bestiarum_S24_bc24__testmultiplegenomes.RAST.CDS.2747

3. D-Fructose-1,6-bisphosphate 1-phosphohydrolase, EC 3.1.3.11
   H2O + D-fructose-1,6-bisphosphate → Phosphate + D-fructose-6-phosphate  (cytosol_0)
   Genes: Aeromonas_bestiarum_S24_bc24__testmultiplegenomes.RAST.CDS.3099 or Aeromonas_bestiarum_S24_bc24__testmultiplegenomes.RAST.CDS.233

4. D fructose 1 6 bisphosphate D glyceraldehyde 3 phosphate lyase glycerone phosphate forming, EC 4.1.2.13
   D-fructose-1,6-bisphosphate ⇌ Glycerone-phosphate + Glyceraldehyde3-phosphate  (cytosol_0)
   Genes: Aeromonas_bestiarum_S24_bc24__testmultiplegenomes.RAST.CDS.4405

5. S-(hydroxymethyl)glutathione dehydrogenase, EC 1.-.-.-, 1.1.1.284
   NAD + S-(Hydroxymethyl)glutathione ⇌ NADH + H+ + S-Formylglutathione  (cytosol_0)
   Genes: Aeromonas_bestiarum_S24_bc24__testmultiplegenomes.RAST.CDS.490

6. S-Formylglutathione hydrolase, EC 3.1.2.12
   H2O + S-Formylglutathione ⇌ GSH + Formate + H+  (cytosol_0)
   Genes: Aeromonas_bestiarum_S24_bc24__testmultiplegenomes.RAST.CDS.491

7. S-(hydroxymethyl)glutathione synthase, EC 4.4.1.22
   GSH + Formaldehyde ⇌ S-(Hydroxymethyl)glutathione  (cytosol_0)
   Genes: unknown gene

Subsystem: Methane metabolism